# Peroxisome - Bradyrhizobium dasycarpae
KEGG pathway bdy04146
Organism: Bradyrhizobium dasycarpae (Prokaryotes > Bacteria > Alphaproteobacteria > Bradyrhizobium)
Derived from the reference map by orthology, which does not show that the pathway is active here.
Only part of this genome's gene assignments is listed here.
Class: Cellular Processes > Transport and catabolism

Peroxisomes are essential organelles that play a key role in redox signalling and lipid homeostasis. They contribute to many crucial metabolic processes such as fatty acid oxidation, biosynthesis of ether lipids and free radical detoxification. The biogenesis of peroxisomes starts with the early peroxins PEX3, PEX16 and PEX19 and proceeds via several steps. The import of membrane proteins into peroxisomes needs PEX19 for recognition, targeting and insertion via docking at PEX3. Matrix proteins in the cytosol are recognized by peroxisomal targeting signals (PTS) and transported to the docking complex at the peroxisomal membrane. Peroxisomes' deficiencies lead to severe and often fatal inherited peroxisomal disorders (PD). PDs are usually classified in two groups. The first group is disorders of peroxisome biogenesis which include Zellweger syndrome, and the second group is single peroxisomal enzyme deficiencies.

[Genes]
ACETMP_21385: alanine--glyoxylate aminotransferase family protein [K00830; EC 2.6.1.44, 2.6.1.45, 2.6.1.51]
nudC (ACETMP_26230): NAD+ diphosphatase [K03426; EC 3.6.1.22]
